A KEGG organism pathway
Organism: Myotis brandtii (Brandt's bat) (Eukaryotes > Animals > Mammals > Chiroptera)
Derived from the reference map by orthology, which does not show that the pathway is active here.

Reactions:
* Phenylacetyl-CoA => Phenylacetylglycine. Phenylacetyl-CoA + Glycine <=> Phenylacetylglycine + CoA (R05841, EC 2.3.1.192). Catalysed by glycine N-phenylacetyltransferase: 102251191.
* Phenylpyruvate <=> L-Phenylalanine. L-Phenylalanine + 2-Oxoglutarate <=> Phenylpyruvate + L-Glutamate (R00694, EC 2.6.1.1, 2.6.1.5). Catalysed by tyrosine aminotransferase: TAT (102255659); aspartate aminotransferase, cytoplasmic: GOT1 (102238759), GOT1L1 (102249560); aspartate aminotransferase, mitochondrial: GOT2 (102260128).
* Phenylpyruvate => 2-Hydroxyphenylacetate. Phenylpyruvate + Oxygen <=> 2-Hydroxyphenylacetate + CO2 (R01372, EC 1.13.11.27). Catalysed by 4-hydroxyphenylpyruvate dioxygenase: HPD (102255811).
* Phenylacetaldehyde <=> Phenylacetic acid. Phenylacetaldehyde + NAD+ + H2O <=> Phenylacetic acid + NADH + H+ (R02536, EC 1.2.1.5). Catalysed by aldehyde dehydrogenase (NAD(P)+): 102255064, ALDH3A1 (102260012), ALDH3B1 (102255772).
* Phenylacetaldehyde <=> Phenylacetic acid. Phenylacetaldehyde + NADP+ + H2O <=> Phenylacetic acid + NADPH + H+ (R02537, EC 1.2.1.5). Catalysed by aldehyde dehydrogenase (NAD(P)+): 102255064, ALDH3A1, ALDH3B1.
* L-Phenylalanine => Phenylpyruvate. L-Phenylalanine + H2O + Oxygen <=> Phenylpyruvate + Ammonia + Hydrogen peroxide (R00689, EC 1.4.3.2). Catalysed by L-amino-acid oxidase: 102250318, 102244387.
* L-Phenylalanine => Phenethylamine. L-Phenylalanine <=> Phenethylamine + CO2 (R00699, EC 4.1.1.28). Catalysed by aromatic-L-amino-acid/L-tryptophan decarboxylase: DDC (102254659).
* Phenethylamine <=> Phenylacetaldehyde. Phenethylamine + Oxygen + H2O <=> Phenylacetaldehyde + Ammonia + Hydrogen peroxide (R02613, EC 1.4.3.21, 1.4.3.4). Catalysed by monoamine oxidase: MAOA (102262229), MAOB (102262546); primary-amine oxidase: AOC2 (102254129), AOC3 (102255007), 102256114.
* L-Phenylalanine => L-Tyrosine. Tetrahydrobiopterin + L-Phenylalanine + Oxygen <=> Dihydrobiopterin + L-Tyrosine + H2O (R01795, EC 1.14.16.1). Catalysed by phenylalanine-4-hydroxylase: PAH (102251276).

Compounds on the reference map, across all species:
Pyruvate; Acetyl-CoA; Succinate; L-Phenylalanine; L-Tyrosine; Acetaldehyde; Succinyl-CoA; Fumarate; Phenylpyruvate; trans-Cinnamate; Benzoyl-CoA; Phenylacetyl-CoA; 2-Hydroxy-2,4-pentadienoate; Phenylacetaldehyde; 4-Hydroxyphenylacetate; 3-(2-Hydroxyphenyl)propanoate; trans-2-Hydroxycinnamate; alpha-Oxo-benzeneacetic acid; 3-Oxoadipyl-CoA; D-Phenylalanine; 2-Phenylacetamide; 2-Hydroxy-3-phenylpropenoate; N-Acetyl-L-phenylalanine; 4-Hydroxy-2-oxopentanoate; 3-(2,3-Dihydroxyphenyl)propanoate; Phenylacetylglutamine; 2-Hydroxy-6-oxonona-2,4-diene-1,9-dioate; Phenethylamine; 3-Hydroxyphenylacetate; Phenylacetylglycine; Phenyllactate; Phenylpropanoate; 2-Hydroxyphenylacetate; Phenylethyl alcohol; 2,6-Dihydroxyphenylacetate; Phenylacetic acid; 3-(3-Hydroxyphenyl)propanoic acid; cis-3-(Carboxy-ethyl)-3,5-cyclo-hexadiene-1,2-diol; trans-3-Hydroxycinnamate; cis-3-(3-Carboxyethenyl)-3,5-cyclohexadiene-1,2-diol; trans-2,3-Dihydroxycinnamate; 2-Hydroxy-6-ketononatrienedioate; 5-Carboxy-2-pentenoyl-CoA; (3S)-3-Hydroxyadipyl-CoA; Phenylglyoxylyl-CoA; 3-Oxo-5,6-dehydrosuberyl-CoA; 3-Oxo-5,6-dehydrosuberyl-CoA semialdehyde; 2-Oxepin-2(3H)-ylideneacetyl-CoA; 2-(1,2-Epoxy-1,2-dihydrophenyl)acetyl-CoA

The pathway described above: Phenylalanine metabolism - Myotis brandtii (Brandt's bat)
KEGG pathway myb00360
Class: Metabolism > Amino acid metabolism

Related pathways:
* Glycolysis / Gluconeogenesis; Citrate cycle (TCA cycle); Tyrosine metabolism; Phenylalanine, tyrosine and tryptophan biosynthesis
